Transport in Henriciella litoralis DSM 22014
Subsystem of EMBL GEMs Henriciella litoralis DSM 22014, a genome-scale metabolic model of Henriciella litoralis DSM 22014. It holds 53 reactions and 27 genes.
The model file names no subsystems; reactions are grouped by the subsystem or pathway that their identifiers have in BiGG, VMH, KEGG or MetaCyc, so a group may be only a fragment of its pathway.

reaction | equation | compartment | EC | gene rule | PMID
2PGLYCt6: 2 Phosphoglycolate transport inout via proton symport | H+ [extracellular space] + 2-Phosphoglycolate [extracellular space] ⇌ 2-Phosphoglycolate [cytosol] + H+ [cytosol] | several | - | - | -
6PGCt6: 6 Phospho D gluconate transport inout via proton symport | H+ [extracellular space] + 6-Phospho-D-gluconate [extracellular space] ⇌ 6-Phospho-D-gluconate [cytosol] + H+ [cytosol] | several | - | - | -
ABZtex: 4 aminobenzoate extracellular to cytosol | 4-Aminobenzoate [extracellular space] ⇌ 4-Aminobenzoate [cytosol] | several | - | - | -
ADNt2: Adenosine transport in via proton symport | Adenosine [extracellular space] + H+ [extracellular space] → Adenosine [cytosol] + H+ [cytosol] | several | - | WP_084418637.1 | -
ARBt2r: L-arabinose transport via proton symport | L-Arabinose [extracellular space] + H+ [extracellular space] ⇌ L-Arabinose [cytosol] + H+ [cytosol] | several | - | WP_084421611.1 | -
ASNt2r: L asparagine reversible transport via proton symport | L-Asparagine [extracellular space] + H+ [extracellular space] ⇌ L-Asparagine [cytosol] + H+ [cytosol] | several | - | - | -
ASPt2r: L aspartate reversible transport via proton symport | L-Aspartate [extracellular space] + H+ [extracellular space] ⇌ L-Aspartate [cytosol] + H+ [cytosol] | several | - | WP_084421181.1 | -
CD2t4: Cadminum transport out via antiport | Cadmium [cytosol] + H+ [extracellular space] + Potassium [extracellular space] → H+ [cytosol] + Potassium [cytosol] + Cadmium [extracellular space] | several | - | - | -
CEL6abc: Oligo-cellulose (6) transport via ABC system | ATP [cytosol] + H2O [cytosol] + Cellulose (n=6 repeating units) [extracellular space] → ADP [cytosol] + H+ [cytosol] + Phosphate [cytosol] + Cellulose (n=6 repeating units) [cytosol] | several | - | - | -
CHLabc: Choline transport via ABC system | ATP [cytosol] + H2O [cytosol] + Choline [extracellular space] → ADP [cytosol] + Choline [cytosol] + H+ [cytosol] + Phosphate [cytosol] | several | - | WP_084419982.1 and WP_084422032.1 | -
CHOLSabc_1: Choline sulfate transport in via ABC system | ATP [cytosol] + H2O [cytosol] + Choline sulfate [extracellular space] → ADP [cytosol] + H+ [cytosol] + Phosphate [cytosol] + Choline sulfate [cytosol] | several | - | - | -
CITt12: Citrate transport in via Ni complex | Citrate [extracellular space] + H+ [extracellular space] + Nickel [extracellular space] → Citrate [cytosol] + H+ [cytosol] + Nickel [cytosol] | several | - | - | -
CITt15: Citrate transport in via Zn complex | Citrate [extracellular space] + H+ [extracellular space] + Zinc [extracellular space] → Citrate [cytosol] + H+ [cytosol] + Zinc [cytosol] | several | - | - | -
Cut1: Copper export via ATPase | ATP [cytosol] + Cu2+ [cytosol] + H2O [cytosol] → ADP [cytosol] + H+ [cytosol] + Phosphate [cytosol] + Cu2+ [extracellular space] | several | 3.6.3.4 | WP_084419937.1 | -
CYTDt2: Cytidine transport in via proton symport | Cytidine [extracellular space] + H+ [extracellular space] → Cytidine [cytosol] + H+ [cytosol] | several | - | WP_084418637.1 | -
DACTt3: Diacetyl transport out via proton antiport | H+ [extracellular space] + Diacetyl [cytosol] → H+ [cytosol] + Diacetyl [extracellular space] | several | - | - | -
DALAt2r: D-alanine transport via proton symport | D-Alanine [extracellular space] + H+ [extracellular space] ⇌ D-Alanine [cytosol] + H+ [cytosol] | several | - | WP_084419812.1 or WP_084420073.1 or WP_084420548.1 | -
DEXTRINt2: Dextrin transport in via proton symport | H+ [extracellular space] + Dextrin [extracellular space] → H+ [cytosol] + Dextrin [cytosol] | several | - | - | -
DHAt: Dihydroxyacetone transport via facilitated diffusion | Dihydroxyacetone [extracellular space] ⇌ Dihydroxyacetone [cytosol] | several | - | - | -
DSERt2: D-serine transport via proton symport | H+ [extracellular space] + D-Serine [extracellular space] ⇌ H+ [cytosol] + D-Serine [cytosol] | several | - | WP_084419812.1 | -
FEDCabc: Iron  III  dicitrate transport via ABC system | ATP [cytosol] + H2O [cytosol] + 2 Citrate [extracellular space] + Fe3+ [extracellular space] → ADP [cytosol] + 2 Citrate [cytosol] + Fe3+ [cytosol] + H+ [cytosol] + Phosphate [cytosol] | several | - | WP_084420971.1 | -
FOLt: Folate transport via proton simport | H+ [extracellular space] + Folate [extracellular space] ⇌ H+ [cytosol] + Folate [cytosol] | several | - | - | -
FRUpts: D-fructose transport via PEP:Pyr PTS | Phosphoenolpyruvate [cytosol] + D-Fructose [extracellular space] → D-Fructose 1-phosphate [cytosol] + Pyruvate [cytosol] | several | - | WP_084420388.1 | -
GALURt2r: D-galacturonate transport via proton symport, reversible | D-Galacturonate [extracellular space] + H+ [extracellular space] ⇌ D-Galacturonate [cytosol] + H+ [cytosol] | several | - | WP_084418386.1 or WP_084421799.1 | -
GLCNt2r: D-gluconate transport via proton symport, reversible | D-Gluconate [extracellular space] + H+ [extracellular space] ⇌ D-Gluconate [cytosol] + H+ [cytosol] | several | - | - | -
GLCURt2r: D-glucuronate transport via proton symport, reversible | D-Glucuronate [extracellular space] + H+ [extracellular space] ⇌ D-Glucuronate [cytosol] + H+ [cytosol] | several | - | WP_084418386.1 or WP_084421799.1 | -
GLUCAN2abc: Glucan transport via ATP transporter | ATP [cytosol] + H2O [cytosol] + Beta-1,3/1,4-glucan (Barley, n=6, Glc beta1->3,4 Glc) [extracellular space] → ADP [cytosol] + H+ [cytosol] + Phosphate [cytosol] + Beta-1,3/1,4-glucan (Barley, n=6, Glc beta1->3,4 Glc) [cytosol] | several | - | - | -
GLUCANabc: Glucan transport via ATP transporter | ATP [cytosol] + H2O [cytosol] + Beta-1,3/1,4-glucan (Barley, n=4, Glc beta1->3,4 Glc) [extracellular space] → ADP [cytosol] + H+ [cytosol] + Phosphate [cytosol] + Beta-1,3/1,4-glucan (Barley, n=4, Glc beta1->3,4 Glc) [cytosol] | several | - | - | -
GLUt2r: L glutamate transport via proton symport  reversible | L-Glutamate [extracellular space] + H+ [extracellular space] ⇌ L-Glutamate [cytosol] + H+ [cytosol] | several | - | WP_084421181.1 | -
GLUt4: Na+/glutamate symport | L-Glutamate [extracellular space] + Sodium [extracellular space] → L-Glutamate [cytosol] + Sodium [cytosol] | several | - | WP_084421181.1 | -
GLYBabc: Glycine betaine transport via ABC system | ATP [cytosol] + H2O [cytosol] + Glycine betaine [extracellular space] → ADP [cytosol] + Glycine betaine [cytosol] + H+ [cytosol] + Phosphate [cytosol] | several | - | WP_084419982.1 and WP_084422032.1 | -
GLYBt2r: Glycine betaine transport via proton symport, reversible | Glycine betaine [extracellular space] + H+ [extracellular space] ⇌ Glycine betaine [cytosol] + H+ [cytosol] | several | - | WP_084419346.1 | -
HISt2r: L histidine reversible transport via proton symport | H+ [extracellular space] + L-Histidine [extracellular space] ⇌ H+ [cytosol] + L-Histidine [cytosol] | several | - | WP_084419938.1 | -
Kt1: Potassium transport via uniport (facilitated diffusion) | Potassium [extracellular space] → Potassium [cytosol] | several | - | WP_084422079.1 | -
LMN2abc: Laminoribiose transport via ABC-transporter | ATP [cytosol] + H2O [cytosol] + Laminaribiose [extracellular space] → ADP [cytosol] + H+ [cytosol] + Phosphate [cytosol] + Laminaribiose [cytosol] | several | - | - | -
MALt10: Malate HNa lactate antiporter | L-Lactate [cytosol] + Sodium [cytosol] + 2 H+ [extracellular space] + L-Malate [extracellular space] → 2 H+ [cytosol] + L-Malate [cytosol] + L-Lactate [extracellular space] + Sodium [extracellular space] | several | - | WP_084419849.1 | -
MALTHPabc | ATP [cytosol] + H2O [cytosol] + Maltoheptaose [extracellular space] → ADP [cytosol] + H+ [cytosol] + Maltoheptaose [cytosol] + Phosphate [cytosol] | several | - | - | -
MGt5: Magnesium transport in/out via permease (no H+) | Magnesium [extracellular space] → Magnesium [cytosol] | several | - | WP_084417848.1 | -
MNt2: Manganese transport in via proton symport | H+ [extracellular space] + Mn2+ [extracellular space] → H+ [cytosol] + Mn2+ [cytosol] | several | - | WP_084422166.1 | -
NH4tpp_1: Ammonia ireversible transport (periplasm) | H+ [periplasm] + Ammonium [periplasm] → H+ [cytosol] + Ammonium [cytosol] | several | - | WP_084420839.1 | -
OAO5t3pp: O-antigen unit (O5) translocase | H+ [periplasm] + Undecaprenyl diphosphate galactose-rhamnose-mannose-abequose-acetyl [cytosol] → H+ [cytosol] + Undecaprenyl diphosphate galactose-rhamnose-mannose-abequose-acetyl [periplasm] | several | - | - | -
OAO5t3ex: O-antigen unit (O5) translocase | Undecaprenyl diphosphate galactose-rhamnose-mannose-abequose-acetyl [periplasm] → Undecaprenyl diphosphate galactose-rhamnose-mannose-abequose-acetyl [extracellular space] | several | - | - | -
OCDCAt2pp: Octadecanoate transport via proton symport | H+ [periplasm] + Octadecanoate (n-C18:0) [periplasm] → H+ [cytosol] + Octadecanoate (n-C18:0) [cytosol] | several | - | WP_084421271.1 | -
OCDCEAt2pp: Octadecenoate transport via proton symport | H+ [periplasm] + Octadecenoate (n-C18:1) [periplasm] → H+ [cytosol] + Octadecenoate (n-C18:1) [cytosol] | several | - | WP_084421271.1 | -
PDIMAT: Pdima translocase | Phthiocerol dimycocerosate A (Mtb) [cytosol] → Phthiocerol dimycocerosate A (Mtb) [extracellular space] | several | - | - | -
PIabc: Phosphate transport via ABC system | ATP [cytosol] + H2O [cytosol] + Phosphate [extracellular space] → ADP [cytosol] + H+ [cytosol] + 2 Phosphate [cytosol] | several | 3.6.3.27 | WP_084420230.1 or (WP_084420228.1 and WP_084420229.1 and WP_084420230.1 and WP_084420948.1) | -
PROabc: L-proline transport via ABC system | ATP [cytosol] + H2O [cytosol] + L-Proline [extracellular space] → ADP [cytosol] + H+ [cytosol] + Phosphate [cytosol] + L-Proline [cytosol] | several | - | WP_084419982.1 and WP_084422032.1 | -
SO4t2: Sulfate transport in via proton symport | H+ [extracellular space] + Sulfate [extracellular space] → H+ [cytosol] + Sulfate [cytosol] | several | - | WP_084418347.1 or WP_084418624.1 | -
SPMDabc: Spermidine transport via ABC system | ATP [cytosol] + H2O [cytosol] + Spermidine [extracellular space] → ADP [cytosol] + H+ [cytosol] + Phosphate [cytosol] + Spermidine [cytosol] | several | 3.6.3.31 | - | -
St: Sulfur diffusion | Sulfur [extracellular space] ⇌ Sulfur [cytosol] | several | - | none (spontaneous) | -
THMDt2: Thymidine transport in via proton symport | H+ [extracellular space] + Thymidine [extracellular space] → H+ [cytosol] + Thymidine [cytosol] | several | - | WP_084418637.1 | -
CITt13: Citrate transport in via Co complex | Citrate [extracellular space] + Co2+ [extracellular space] + H+ [extracellular space] → Citrate [cytosol] + Co2+ [cytosol] + H+ [cytosol] | several | - | - | -
COBALTt5: Cobalt (Co+2) transport via diffusion (extracellular to cytoplasm) | Co2+ [cytosol] ⇌ Co2+ [extracellular space] | several | - | - | -